Glycogen biosynthesis in Serratia ficaria

Class: Glycan biosynthesis. Proteins placed by automatic annotation (unreviewed entries).

Member: glucose-1-phosphate adenylyltransferase (EC 2.7.7.27). Genes: glgC (SAMEA4384070_04602, A0A240CD59)
  alpha-D-glucose 1-phosphate + ATP + H(+) = ADP-alpha-D-glucose + diphosphate [RHEA:12120]
Member: starch synthase (EC 2.4.1.21). Genes: glgA_2 (SAMEA4384070_04601, A0A240CF96)
  [(1->4)-alpha-D-glucosyl](n) + ADP-alpha-D-glucose = [(1->4)-alpha-D-glucosyl](n+1) + ADP + H(+) [RHEA:18189]
Other members. Genes: glgB (SAMEA4384070_04604, A0A240CFA5)
